Organism: Beta vulgaris subsp. vulgaris
Source: MapMan bin assignment (MapMan store resource 534)

Genes assigned to this bin (1):
- bv1_020060_nyhr

MapMan bin: RNA processing > RNA modification > tRNA maturation > tRNA thiolation CTU1-URM1 pathway > sulfur carrier protein (URM1)
Identifier: 16.2.4.13.2
Parent bin: RNA processing > RNA modification > tRNA maturation > tRNA thiolation CTU1-URM1 pathway
